EMBL GEMs Sunxiuqinia elliptica CGMCC 1 9156: Reactions with no subsystem
Organism: Sunxiuqinia elliptica CGMCC 1 9156
13 reactions and 11 genes.

- Arsenate + Reduced thioredoxin => Arsenite + H2O + Oxidized thioredoxin in the cytosol. Arsenate reductase (thioredoxin) (EC 1.20.4.4), encoded by WP_093920026.1.
- (S)-3-Hydroxydodecanoyl-CoA <=> H2O + Trans Dodec 2 enoyl CoA in the cytosol. 3 hydroxyacyl CoA dehydratase  3 hydroxydodecanoyl CoA, no gene assigned.
- H+ + NADPH + Flavodoxin (oxidized) - obsolete => NADP+ + Flavodoxin (reduced) - obsolete in the cytosol. Flavodoxin reductase (NADPH) (EC 1.19.1.1, 1.19.1.), encoded by WP_093918954.1 and WP_093921712.1.
- Glutaredoxin (oxidized) + 2 Reduced glutathione => Glutaredoxin (reduced) + Oxidized glutathione in the cytosol. Glutaredoxin reductase (EC 1.8.4.2), encoded by WP_093919214.1.
- 2 Reduced glutathione + S-Sulfo-L-cysteine <=> L-Cysteine + Oxidized glutathione + H+ + Sulfite in the cytosol. SCYSSL, no gene assigned.
- 0.000215957 10-Formyltetrahydrofolate + 0.497466 L-Alanine + 0.000215957 S-Adenosyl-L-methionine + 0.286451 L-Arginine + 0.233442 L-Asparagine + 0.233442 L-Aspartate + 52.4155 ATP + 0.00504062 Calcium + 0.00504062 Chloride + 0.000557809 CoA + 9.68419e-05 Co2+ + 0.129292 CTP + 0.000686609 Cu2+ + 0.0886878 L-Cysteine + 0.0253397 DATP + 0.0261638 DCTP + 0.0261638 DGTP + 0.0253397 DTTP + 0.000215957 FAD + 0.00650293 Fe2+ + 0.00756142 Fe3+ + 0.254849 L-Glutamine + 0.254849 L-Glutamate + 0.59329 Glycine + 0.208303 GTP + 47.0666 H2O + 0.0917461 L-Histidine + 0.281354 L-Isoleucine + 0.189029 Potassium + 0.436303 L-Leucine + 0.332324 L-Lysine + 0.148832 L-Methionine + 0.00840103 Magnesium + 0.000215957 5,10-Methylenetetrahydrofolate + 0.000669178 Mn2+ + 9.68419e-05 Menaquinol 8 + 0.00177318 NAD+ + 0.000432883 NADP+ + 0.179414 L-Phenylalanine + 0.214074 L-Proline + 0.000215957 Pyridoxal 5'-phosphate + 0.000215957 Riboflavin + 0.208977 L-Serine + 0.004201 Sulfate + 0.000215957 5,6,7,8-Tetrahydrofolate + 0.000215957 Thiamine diphosphate + 0.245675 L-Threonine + 0.0550478 L-Tryptophan + 0.133541 L-Tyrosine + 0.0968419 Undecaprenyl-diphospho-N-acetylmuramoyl-(N-acetylglucosamine)-L-ala-D-glu-meso-2,6-diaminopimeloyl-D-ala-D-ala + 0.139553 UTP + 0.409798 L-Valine + 0.000330231 Zinc => 52.2462 ADP + 52.2462 H+ + 52.242 Phosphate + 0.749462 Diphosphate in the cytosol. Biomass reaction, no gene assigned.
- Oxidized glutathione + 2 H2O <=> 2 Reduced glutathione + Hydrogen peroxide in the extracellular space. Glutathione peroxidase, encoded by WP_093920245.1.
- (S)-2-Acetolactate + H+ + NADPH => (R)-2,3-Dihydroxy-3-methylbutanoate + NADP+ in the cytosol. Acetohydroxy acid isomeroreductase (EC 1.1.1.86), encoded by WP_093919182.1.
- 3-Phospho-D-glyceroyl phosphate + ADP <=> 3-Phospho-D-glycerate + ATP in the cytosol. Phosphoglycerate kinase, encoded by WP_093918272.1.
- 3-Phospho-D-glycerate <=> D-Glycerate 2-phosphate in the cytosol. Phosphoglycerate mutase (EC 5.4.2.12), encoded by WP_093918984.1.
- D-Fructose => D-Glucose in the cytosol. Xylose isomerase (EC 5.3.1.5), encoded by WP_093918836.1.
- H+ + NADH + 2 NADP+ + Ferredoxin (reduced form 4:2) => NAD+ + 2 NADPH + Ferredoxin (oxidized form 4:2) in the cytosol. Ferredoxin : nadp reductase, encoded by WP_093920505.1.
- CoA + Pyruvate + Ferredoxin (oxidized form 4:2) <=> Acetyl-CoA + CO2 + H+ + Ferredoxin (reduced form 4:2) in the cytosol. Pyruvate synthase, encoded by WP_093919857.1.

Genes: WP_093920026.1, WP_093918954.1, WP_093921712.1, WP_093920505.1, WP_093919214.1, WP_093920245.1, WP_093919182.1, WP_093918272.1, WP_093918984.1, WP_093919857.1, WP_093918836.1